Cell wall organisation > pectin > homogalacturonan > biosynthesis > GAUT1:GAUT7 galacturonosyltransferase heterodimer > component GAUT1
Physcomitrium patens, MapMan bin assignment (PLAZA 5.0)

Identifier: 21.3.1.1.1.1
Parent bin: Cell wall organisation > pectin > homogalacturonan > biosynthesis > GAUT1:GAUT7 galacturonosyltransferase heterodimer

Genes assigned to this bin (1):
- LOC112275249 (polygalacturonate 4-alpha-galacturonosyltransferase)
